pyrimidine deoxyribonucleosides salvage

Organism: Micromonas pusilla CCMP1545
Source: MpusillaCyc enzyme list, placed on PMN pathways by enzyme name (computationally predicted pathway/genome database)

Identifier: PWY-7199
Pathway class: Pyrimidine Nucleotide Salvage
Part of: superpathway of pyrimidine deoxyribonucleoside salvage
Linked pathways: dTMP -> pyrimidine deoxyribonucleotide phosphorylation; dCMP -> pyrimidine deoxyribonucleotide phosphorylation
Evidence in the reference record: computational

Summary (from the reference record of this pathway):
General Background Deoxyribonucleotides are synthesised de novo at the diphosphate level through reduction of the 2’-hydroxyl group of the corresponding ribonucleotides (see pyrimidine deoxyribonucleotides de novo biosynthesis I). This reduction is mediated by the key enzyme ribonucleoside-diphosphate reductase. The de novo synthesis of ribonucleotides is very expensive, and organisms have adapted to salvage potential precursors from their environment. Since nucleotides can not be imported into the cell due to the negative charge of the phosphate groups, salvage is limited to free bases and nucleosides. Salvage is very important for many types of organisms and cells. It has been shown that in quiescent or terminally differentiated mammalian cells, resting in the G0 phase, ribonucleotide reductase is not produced due to a block during transcription and the cells rely on salvage for deoxyribonucleotides for DNA repair [PMID 3044582, 1696835]. Similarly, the salvage pathway is the sole provider of deoxyribonucleotides to be used in DNA repair or mitochondrial DNA replication in G1 cells. Studies with the plant Arabidopsis thaliana showed that uracil salvage is necessary for early development [PMID 19563437] and that uridine salvage plays a crucial role in photoassimilate allocation and partioning [PMID 21828290]. The deoxyribonucleosides enter through the cell membrane by facilitated diffusion via a low affinity, high capacity, non-concentrative nucleoside carrier protein with a wide specificity, possessed by almost all animal cells [PMID 3048401]. The next step in the salvage pathway is the phosphorylation of the nucleosides to monophosphates. Once phosphorylation occurs, the nucleotides are trapped intracellularly due to their negative charge. About This Pathway Deoxyribonucleoside kinases salvage deoxyribonucleosides by phosphorylating them at the 5' position. The key enzymes in the salvage of pyrimidine deoxyribonucleosides are thymidine kinase (EC 2.7.1.21) (which also phosphorylates deoxyuridine) and deoxycytidine kinase (EC 2.7.1.74). This salvage pathway is well characterized in bacteria [PMID 402352], mammals [PMID 7494863], and plants [PMID 22897443]. Mammalian cells contain both of these kinases. In humans deoxycytidine kinase is encoded by the DCK gene, while two isozymes, encoded by TK1 and TK2, catalyze thymidine kinase activity [PMID 6281270, 8380161]. Arabidopsis thaliana posseses two thymidine kinase genes (TK1a and TK1b), and a broad substrate range deoxynucleoside kinase encoded by a single DNK gene that can phosphorylate both 2'-deoxyuridine and 2'-deoxycytidine [PMID 22897443]. Most eubacteria also employ this salvage pathway. However, some organisms, including Escherichia coli and Salmonella enterica enterica serovar Typhi, lack the enzyme that phosphorylates deoxycytidine. The yeast Saccharomyces cerevisiae does not have any deoxyribonucleoside kinases, and thus does not possess this pathway. In addition to these two kinases, the pathway also shows how 2'-deoxycytidine can be salvaged for the synthesis of deoxythymidine nucleotides. This is enabled by deamination to 2'-deoxyuridine, followed by phosphorylation by thymidine kinase to form dUMP. The latter can be converted directly to dTMP by the action of thymidylate synthase (EC 2.1.1.45).

Steps:
1. H+ + H2O + 2'-deoxycytidine => 2'-deoxyuridine + ammonium (EC 3.5.4.5; CYTIDEAM-RXN)
   enzyme: deoxycytidine deaminase, encoded by MICPUC2.EUGENE.0000040534
2. 2'-deoxyuridine + ATP => H+ + dUMP + ADP (EC 2.7.1.145, 2.7.1.21; DURIDKI-RXN)
   no enzyme is linked to this step in the database
3. a 5,10-methylenetetrahydrofolate + dUMP => dTMP + a 7,8-dihydrofolate (EC 2.1.1.45; THYMIDYLATESYN-RXN)
   enzyme: thymidylate synthase, encoded by MICPUC2.EUGENE.0000030610
4. thymidine + ATP => H+ + dTMP + ADP (EC 2.7.1.145, 2.7.1.21; THYKI-RXN)
   enzyme: thymidine kinase, encoded by MICPUC2.EUGENE.0000030306
5. 2'-deoxycytidine + a nucleoside triphosphate => dCMP + a nucleoside diphosphate + H+ (EC 2.7.1.74; DEOXYCYTIDINE-KINASE-RXN)
   enzyme: 2'-deoxycytidine kinase, encoded by MICPUC2.PIERREANNOT2.00123
   follows step 1

Genes (4): MICPUC2.EUGENE.0000040534, MICPUC2.EUGENE.0000030610, MICPUC2.EUGENE.0000030306, MICPUC2.PIERREANNOT2.00123
